# RNA processing > organelle machinery > RNA modification > tRNA modification

Organism: Ananas comosus
Source: MapMan bin assignment (PLAZA 5.0)

RNA processing > organelle machinery > RNA modification > tRNA modification > MnmA pathway (1):
- LOC109718135 (tRNA-specific 2-thiouridylase MnmA)

RNA processing > organelle machinery > RNA modification > tRNA modification > GTPase (TrmE) (1):
Aco001178

Identifier: 16.11.3.1
Parent bin: RNA processing > organelle machinery > RNA modification
Child terms with annotated genes: RNA processing > organelle machinery > RNA modification > tRNA modification > MnmA pathway (1); RNA processing > organelle machinery > RNA modification > tRNA modification > GTPase (TrmE) (1)
